EMBL GEMs Polycyclovorans algicola TG408: Citric Acid Cycle
Organism: Polycyclovorans algicola TG408
12 reactions and 13 genes.
The model file names no subsystems; reactions are grouped by the subsystem or pathway that their identifiers have in BiGG, VMH, KEGG or MetaCyc, so a group may be only a fragment of its pathway.

1. Oxoglutarate dehydrogenase (dihydrolipoamide S-succinyltransferase), EC 2.3.1.61
   CoA + S Succinyldihydrolipoamide => Succinyl-CoA + Dihydrolipoamide  (cytosol)
   Genes: WP_029890442.1

2. Succinyl-CoA synthetase (ADP-forming), EC 6.2.1.5
   ATP + CoA + Succinate <=> ADP + Phosphate + Succinyl-CoA  (cytosol)
   Genes: WP_029890223.1 and WP_029890224.1

3. Fumarase, EC 4.2.1.2
   Fumarate + H2O <=> L-Malate  (cytosol)
   Genes: WP_029891372.1 or WP_052378895.1

4. Malate dehydrogenase, EC 1.1.1.37
   L-Malate + NAD+ <=> H+ + NADH + Oxaloacetate  (cytosol)
   Genes: WP_029889341.1

5. Citrate synthase, EC 2.3.3.3
   Acetyl-CoA + H2O + Oxaloacetate => Citrate + CoA + H+  (cytosol)
   Genes: WP_029889081.1

6. Aconitase, EC 4.2.1.3
   Citrate <=> Isocitrate  (cytosol)
   Genes: WP_029890298.1

7. Aconitase (half-reaction B, Isocitrate hydro-lyase), EC 4.2.1.3
   Cis-Aconitate + H2O <=> Isocitrate  (cytosol)
   Genes: WP_029890298.1

8. Isocitrate dehydrogenase (NADP), EC 1.1.1.42
   Isocitrate + NADP+ <=> 2-Oxoglutarate + CO2 + NADPH  (cytosol)
   Genes: WP_029890358.1

9. 2-Oxogluterate dehydrogenase, EC 2.3.1.61
   2-Oxoglutarate + CoA + NAD+ => CO2 + NADH + Succinyl-CoA  (cytosol)
   Genes: WP_029890441.1 and WP_029890442.1 and WP_029890443.1

10. Aconitase (half-reaction A, Citrate hydro-lyase), EC 4.2.1.3
   Citrate <=> Cis-Aconitate + H2O  (cytosol)
   Genes: WP_029890298.1

11. Citrate lyase, EC 4.1.3.6
   Citrate => Acetate + Oxaloacetate  (cytosol)
   Genes: WP_029890750.1

12. Succinate dehydrogenase, EC 1.3.5.1
   FADH2 + Fumarate => FAD + Succinate  (cytosol)
   Genes: WP_029890565.1

Genes: WP_029890298.1, WP_029890442.1, WP_029890441.1, WP_029890443.1, WP_029890750.1, WP_029889081.1, WP_029891372.1, WP_052378895.1, WP_029890358.1, WP_029889341.1, WP_029890565.1, WP_029890223.1, WP_029890224.1